One subsystem of 67829.4 (emmamglass/ProbioticsAndWomensHealth), a genome-scale metabolic model of Citrobacter murliniae: 20 reactions and 38 genes.
The model file names no subsystems; reactions are grouped by the subsystem or pathway that their identifiers have in BiGG, VMH, KEGG or MetaCyc, so a group may be only a fragment of its pathway.
Identifiers like cif:AL515_12680 are KEGG genes, often of other species, which seem to stand in for this genome's matching genes.

reaction | equation | compartment | EC | gene rule | PMID
(S)-lactaldehyde:NAD+ oxidoreductase | L-Lactaldehyde + H2O + NAD ⇌ L-Lactate + NADH + 2 H+ | cytosol | 1.2.1.-, 1.2.1.21, 1.2.1.22 | cif:AL515_12680 | -
L-Lactate Dehydrogenase (Ferricytochrome) | 2 Cytochrome c3+ + L-Lactate ⇌ Pyruvate + 2 H+ + 2 Cytochrome c2+ | cytosol | 1.1.2.3 | enc:ECL_00160 | -
Aldehyde Dehydrogenase | 2-Oxopropanal + H2O + NAD ⇌ NADH + Pyruvate + 2 H+ | cytosol | 1.2.1.22, 1.2.1.23, 1.2.1.3 | cif:AL515_12680 | -
NTP:pyruvate O2-phosphotransferase | NTP + Pyruvate ⇌ NDP + Phosphoenolpyruvate + H+ | cytosol | 2.7.1.40 | cfd:CFNIH1_20430 or cui:AFK65_11950 or cfq:C2U38_13185 | -
Phosphoenolpyruvate Carboxylase | H2O + CO2 + Phosphoenolpyruvate ⇌ Oxaloacetate + Phosphate + H+ | cytosol | 4.1.1.31 | cwe:CO701_20925 | -
(S)-Malate:(acceptor) oxidoreductase | FAD + L-Malate ⇌ Oxaloacetate + FADH2 | cytosol | 1.1.5.4 | cie:AN232_12700 | -
ATP:pyruvate, water phosphotransferase | H2O + ATP + Pyruvate → Phosphate + AMP + Phosphoenolpyruvate + 3 H+ | cytosol | 2.7.9.2 | cyo:CD187_13385 | -
'malic' enzyme | L-Malate + NAD ⇌ NADH + CO2 + Pyruvate | cytosol | 1.1.1.38, 1.1.1.39 | cyo:CD187_11805 | -
Pyruvate:Ubiquinone Oxidoreductase | Ferricytochrome b1 + H2O + Pyruvate ⇌ Ferrocytochrome b1 + CO2 + Acetate + 2 H+ | cytosol | 1.2.5.1 | cfd:CFNIH1_21710 | -
ATP:acetate adenylyltransferase | ATP + Acetate → Acetyl adenylate + PPi | cytosol | 6.2.1.1 | hyb:Q5W_03760 or cwe:CO701_20250 or lok:Loa_02491 or tts:Ththe16_1264 | -
Acetyl Adenylate:Coa Acetyltransferase | CoA + Acetyl adenylate ⇌ AMP + Acetyl-CoA + H+ | cytosol | 6.2.1.1 | hyb:Q5W_03760 or cwe:CO701_20250 or lok:Loa_02491 or tts:Ththe16_1264 | -
Pyruvate Formate Lyase | CoA + Pyruvate ⇌ Acetyl-CoA + Formate | cytosol | 2.3.1.54 | cfq:C2U38_22490 or cfq:C2U38_08620 or vow:A9237_03355 or cpot:FOB25_03545 or ebc:C2U52_07455 | -
Malate Synthase | H2O + Acetyl-CoA + Glyoxalate → CoA + H+ + L-Malate | cytosol | 2.3.3.9, 4.1.3.2 | cif:AL515_02725 | -
Malate Dehydrogenase (Oxaloacetate Decarboxylating) (Nadp+) | NADP + L-Malate ⇌ NADPH + CO2 + Pyruvate | cytosol | 1.1.1.40 | cyo:CD187_07010 | -
D-Lactate Dehydrogenase | NAD + D-Lactate ⇌ NADH + Pyruvate + H+ | cytosol | 1.1.1.28 | cyo:CD187_08470 or kom:HR38_28450 or cyo:CD187_11280 | -
Acetyl-CoA hydrolase | H2O + Acetyl-CoA → CoA + Acetate + H+ | cytosol | 3.1.2.1 | lbi:LEPBI_I0851 | -
(R)-S-Lactoylglutathione methylglyoxal-lyase (isomerizing) | (R)-S-Lactoylglutathione ⇌ GSH + 2-Oxopropanal | cytosol | 4.4.1.5 | hal:VNG_1114G or cfq:C2U38_11430 or gsr:GS3922_09705 or cyo:CD187_12800 | -
Glyoxalase Ii | H2O + (R)-S-Lactoylglutathione ⇌ GSH + H+ + D-Lactate | cytosol | 3.1.2.6 | cbra:A6J81_08130 or srg:XF24_00487 or rhg:EXZ61_12220 or xtn:FD63_04315 or sam:MW1497 or cie:AN232_25405 | -
D-Lactaldehyde Dehydrogenase | D-Lactaldehyde + NAD ⇌ NADH + H+ + 2-Oxopropanal | cytosol | 1.1.1.21, 1.1.1.78, 1.1.1.79 | cpar:CUC49_11020 | -
Acylphosphatase | H2O + Acetylphosphate → Phosphate + Acetate + H+ | cytosol | 3.6.1.7 | pecq:AD017_30410 or cwe:CO701_14035 | -

Genes: cif:AL515_12680, cfd:CFNIH1_20430, cui:AFK65_11950, cfq:C2U38_13185, cyo:CD187_13385, cyo:CD187_11805, hyb:Q5W_03760, cwe:CO701_20250, lok:Loa_02491, tts:Ththe16_1264, cwe:CO701_20925, cfd:CFNIH1_21710, hal:VNG_1114G, cfq:C2U38_11430, gsr:GS3922_09705, cyo:CD187_12800, cie:AN232_12700, pecq:AD017_30410, cwe:CO701_14035, cbra:A6J81_08130, srg:XF24_00487, rhg:EXZ61_12220, xtn:FD63_04315, sam:MW1497, cie:AN232_25405, cyo:CD187_07010, cyo:CD187_08470, kom:HR38_28450, cyo:CD187_11280, cfq:C2U38_22490, cfq:C2U38_08620, vow:A9237_03355, cpot:FOB25_03545, ebc:C2U52_07455, enc:ECL_00160, cpar:CUC49_11020, cif:AL515_02725, lbi:LEPBI_I0851

Subsystem: Pyruvate metabolism